A KEGG organism pathway
Organism: Thiohalobacter sp. COW1 (Prokaryotes > Bacteria > other Gammaproteobacteria > Thiohalobacter)
Projected from a reference pathway through KEGG orthologs, so not all of it need apply to this organism.
Only part of this genome's gene assignments is listed here.

[Reaction sequence 1]
1) UDP-glucose => UDP-glucuronate. UDP-glucose + H2O + 2 NAD+ <=> UDP-glucuronate + 2 NADH + 2 H+ (R00286, EC 1.1.1.22). Catalysed by UDPglucose 6-dehydrogenase: TspCOW1_30810.
2) UDP-glucuronate <=> UDP-D-galacturonate (R01385, EC 5.1.3.6). Catalysed by UDP-glucuronate 4-epimerase: TspCOW1_03160.

This pathway is Ascorbate and aldarate metabolism - Thiohalobacter sp. COW1.
KEGG pathway thic00053
Class: Metabolism > Carbohydrate metabolism

[Modules complete in this genome]
- UDP-GlcA/GalA biosynthesis, UDP-Glc => UDP-GlcA => UDP-GalA (M00999)
